DNA replication in Oceanibacterium hippocampi

Class: Genetic information processing. Proteins placed by automatic annotation (unreviewed entries).

Member: ribonucleoside-diphosphate reductase (EC 1.17.4.1). Genes: nrdB (OCH7691_02582, A0A1Y5T9I7), nrdZ_2 (OCH7691_02581, A0A1Y5TEU2)
  a 2'-deoxyribonucleoside 5'-diphosphate + [thioredoxin]-disulfide + H2O = a ribonucleoside 5'-diphosphate + [thioredoxin]-dithiol [RHEA:23252]
